Protein biosynthesis > ribosome biogenesis > large ribosomal subunit (LSU) > LSU proteome > component RPP1
Punica granatum, MapMan bin assignment (PLAZA 5.0)

Identifier: 17.1.2.1.46
Parent bin: Protein biosynthesis > ribosome biogenesis > large ribosomal subunit (LSU) > LSU proteome

Genes assigned to this bin (4):
PGR031G1273, PGR042G0196, PGR086G0001, PGR142G1485
